Brucella abortus 83242
======================

Carbohydrate-active enzymes of this genome, by CAZy family (locus or protein name [GenBank protein]).
Taxonomy ID: 235
Lineage: cellular organisms; Bacteria; Pseudomonadati; Pseudomonadota; Alphaproteobacteria; Hyphomicrobiales; Brucellaceae; Brucella/Ochrobactrum group; Brucella; Brucella melitensis group
Glycoside Hydrolases (GH) in 19 proteins; GlycosylTransferases (GT) in 25 proteins; Carbohydrate Esterases (CE) in 3 proteins; Carbohydrate-Binding Modules (CBM) in 2 proteins

GH3
  NBW00_09145 (NagZ) [URS33342.1]
GH23
  NBW00_06480 [URS32877.1]
  NBW00_10245 [URS34988.1]
  NBW00_02280 [URS34236.1]
GH25
  NBW00_06460 [URS32873.1]
  NBW00_15785 [URS35277.1]
GH26
  NBW00_00830 [URS33994.1]
  NBW00_15510 [URS35228.1]
GH73
  NBW00_00175 [URS33873.1]
GH102
  NBW00_03125 [URS34391.1]
GH103
  NBW00_02450 [URS34266.1]
  NBW00_04715 [URS34682.1]
  NBW00_06455 [URS32872.1]
  NBW00_04140 [URS34577.1]
GH108
  NBW00_09255 [URS33362.1]
  NBW00_08645 [URS33265.1]
GHnc
  NBW00_04135 [URS34576.1]
  NBW00_12410 [URS35557.1]
  NBW00_07580 [URS33072.1]
GT2
  NBW00_11900 [URS33820.1]
  NBW00_04435 [URS34632.1]
  NBW00_00815 [URS33991.1]
  NBW00_04300 [URS34606.1]
  NBW00_08885 [URS33295.1]
  NBW00_15525 [URS35231.1]
GT4
  NBW00_06190 [URS32822.1]
  NBW00_08655 [URS33267.1]
  NBW00_10810 [URS34996.1]
  NBW00_09600 (fragment) [URS33424.1]
  NBW00_10755 [URS33628.1]
GT19
  NBW00_07830 (LpxB) [URS33120.1]
GT25
  NBW00_11780 [URS33799.1]
  NBW00_05735 [URS34853.1]
GT25+GT121
  NBW00_10385 [URS34991.1]
GT28
  NBW00_06535 (MurG) [URS32887.1]
GT30
  NBW00_13250 (WaaA) [URS35706.1]
GT32
  NBW00_08000 (fragment) [URS33154.1]
GT51
  NBW00_10545 [URS33590.1]
  NBW00_08970 [URS33311.1]
  NBW00_04940 (MtgA) [URS34721.1]
GT119
  NBW00_06530 (FtsW) [URS32886.1]
GTnc
  NBW00_08660 [URS33268.1]
  NBW00_11465 (fragment) [URS33744.1]
CE4
  NBW00_11660 (PuuE) [URS33777.1]
CE9
  NBW00_13785 (NagA) [URS35801.1]
CE11
  NBW00_06570 (LpxC) [URS32893.1]
CBM50
  NBW00_09100 [URS33334.1]
  NBW00_11230 [URS33702.1]